Organism: Lentibacillus halodurans. Proteins placed by automatic annotation (unreviewed entries).

Sub-pathway: heme O from protoheme
Step 1 of 1: heme o synthase (EC 2.5.1.141). Genes: ctaB (SAMN04488072_108113, A0A1I0YTU0), ctaB (SAMN04488072_10924, A0A1I0YYJ0)
  heme b + (2E,6E)-farnesyl diphosphate + H2O = Fe(II)-heme o + diphosphate [RHEA:28070]

Pathway: heme O biosynthesis (porphyrin-containing compound metabolism) in Lentibacillus halodurans.
